Pyridoxal 5'-phosphate biosynthesis in Periconia macrospinosa

Class: Cofactor biosynthesis. Proteins placed by automatic annotation (unreviewed entries).

Member: pyridoxal 5'-phosphate synthase (glutamine hydrolyzing) (EC 4.3.3.6). Genes: DM02DRAFT_612709 (A0A2V1DZC4)
  aldehydo-D-ribose 5-phosphate + D-glyceraldehyde 3-phosphate + L-glutamine = pyridoxal 5'-phosphate + L-glutamate + phosphate + 3 H2O + H(+) [RHEA:31507]
